Selenocysteinyl-tRNA(Sec) biosynthesis in Quiscalus mexicanus

Class: Aminoacyl-tRNA biosynthesis. Proteins placed by automatic annotation (unreviewed entries).

Sub-pathway: selenocysteinyl-tRNA(Sec) from L-seryl-tRNA(Sec) (archaeal/eukaryal route)
Step 2 of 2: O-phospho-L-seryl-tRNA(Sec):L-selenocysteinyl-tRNA synthase (EC 2.9.1.2). Genes: Sepsecs (QUIMEX_R12735, A0A7L2F4N1)
  O-phospho-L-seryl-tRNA(Sec) + selenophosphate + H2O = L-selenocysteinyl-tRNA(Sec) + 2 phosphate [RHEA:25041]
